Glycerophospholipid metabolism in Xenorhabdus thuongxuanensis

Class: Membrane lipid metabolism. Proteins placed by automatic annotation (unreviewed entries).

Member: glycerol-3-phosphate dehydrogenase [NAD(P)(+)] (EC 1.1.1.94); glycerol-3-phosphate dehydrogenase (NAD(+)) (EC 1.1.1.8). Genes: gpsA (Xentx_00882, A0A1Q5U6S0)
  sn-glycerol 3-phosphate + NAD(+) = dihydroxyacetone phosphate + NADH + H(+) [RHEA:11092]
  sn-glycerol 3-phosphate + NADP(+) = dihydroxyacetone phosphate + NADPH + H(+) [RHEA:11096]
